# Amino acid metabolism > biosynthesis > glutamate family > glutamate-derived amino acids > proline

Organism: Musa acuminata
Source: MapMan bin assignment (PLAZA 5.0)

Amino acid metabolism > biosynthesis > glutamate family > glutamate-derived amino acids > proline > main pathway (3):
Ma08_g02290, Ma10_g05880, Ma11_g18670

Amino acid metabolism > biosynthesis > glutamate family > glutamate-derived amino acids > proline > alternative pathway (1):
Ma10_g28800

Identifier: 4.1.1.1.4
Parent bin: Amino acid metabolism > biosynthesis > glutamate family > glutamate-derived amino acids
Child terms with annotated genes: Amino acid metabolism > biosynthesis > glutamate family > glutamate-derived amino acids > proline > main pathway (3); Amino acid metabolism > biosynthesis > glutamate family > glutamate-derived amino acids > proline > alternative pathway (1)
